Organism: Aegilops tauschii
Source: MapMan bin assignment (PLAZA 5.0)

Genes assigned to this bin (1):
- AET4Gv20203400

MapMan bin: Cell cycle organisation > DNA replication > elongation > DNA polymerase delta complex > component POLD1
Identifier: 13.2.3.2.1
Parent bin: Cell cycle organisation > DNA replication > elongation > DNA polymerase delta complex
